# Vesicle trafficking > post-Golgi trafficking > target membrane fusion > membrane fusion complexes > Qc-type SNARE components > Bs14-group component

Organism: Oropetium thomaeum
Source: MapMan bin assignment (PLAZA 5.0)

Genes assigned to this bin (2):
- Ot_Chr1_g04680
- Ot_Chr9_g14452

Identifier: 22.3.5.1.4.4
Parent bin: Vesicle trafficking > post-Golgi trafficking > target membrane fusion > membrane fusion complexes > Qc-type SNARE components
